Organism: Aquilegia oxysepala
Source: MapMan bin assignment (PLAZA 5.0)

Oxidoreductase (1):
Aqoxy6G02216

Membrane-tethering (3):
Aqoxy5G04175 Aqoxy6G00992 Aqoxy7G00134

Protein (2):
Aqoxy5G03161, Aqoxy5G03163

MapMan bin: Photosynthesis > photophosphorylation > linear electron flow > ferredoxin-NADP reductase (FNR) activity
Identifier: 1.1.5.2
Parent bin: Photosynthesis > photophosphorylation > linear electron flow
Child terms with annotated genes: Photosynthesis > photophosphorylation > linear electron flow > ferredoxin-NADP reductase (FNR) activity > ferredoxin-NADP oxidoreductase (1); Photosynthesis > photophosphorylation > linear electron flow > ferredoxin-NADP reductase (FNR) activity > FNR membrane-tethering (3); Photosynthesis > photophosphorylation > linear electron flow > ferredoxin-NADP reductase (FNR) activity > FNR-regulatory protein (LIR1) (2)
